Tyrosine metabolism in Saccharibacillus kuerlensis DSM 22868
Subsystem of EMBL GEMs Saccharibacillus kuerlensis DSM 22868, a genome-scale metabolic model of Saccharibacillus kuerlensis DSM 22868. It holds 3 reactions and 2 genes.
The model file names no subsystems; reactions are grouped by the subsystem or pathway that their identifiers have in BiGG, VMH, KEGG or MetaCyc, so a group may be only a fragment of its pathway.

1. 4 carboxy 2 hydroxymuconate 6 semialdehyde dehydrogenase (4C2HM6SADH), EC 1.2.1.60
   H2O + Nicotinamide adenine dinucleotide + 2-Hydroxy-5-carboxymethylmuconate-Semialdehyde => 2 H+ + Nicotinamide adenine dinucleotide - reduced + 5-Carboxymethyl-2-hydroxymuconate  (cytosol)

2. 5 carboxymethyl 2 hydroxymuconate delta isomerase (5CM2HMUDI), EC 5.3.3.10
   5-Carboxymethyl-2-hydroxymuconate => 5-Carboxy-2-oxohept-3-enedioate  (cytosol)

3. 2-hydroxyhepta-2,4-diene-1,7-dioate isomerase (HHDDI)
   2-Hydroxyhepta-2-4-dienedioate <=> 2-Oxohept-3-ene-1,7-dioate  (cytosol)
   Genes: WP_018976526.1 or WP_018976566.1